Pathway: Protein processing in endoplasmic reticulum - Thermococcus barophilus
KEGG pathway tba04141
Organism: Thermococcus barophilus (Prokaryotes > Archaea > Methanobacteriota > Thermococcus)
Genes are placed on KEGG's reference pathway by orthology. The organism may not use every step.
Only part of this genome's gene assignments is listed here.
Class: Genetic Information Processing > Folding, sorting and degradation

Genes:
- TERMP_00376: eukaryotic translation initiation factor 2 alpha subunit [K03237]
- TERMP_01112: cell division protein FtsH [K13525]
- TERMP_01274: cell division FtsH-like protein [K13525]
- TERMP_01276: hypothetical protein [K13993]
